DTTP biosynthesis in Choanephora cucurbitarum

Class: Pyrimidine metabolism. Proteins placed by automatic annotation (unreviewed entries).

Member: thymidylate synthase (EC 2.1.1.45). Genes: CDC21 (A0J61_06909, A0A1C7N7A5)
  dUMP + (6R)-5,10-methylene-5,6,7,8-tetrahydrofolate = 7,8-dihydrofolate + dTMP [RHEA:12104]
